Pathway: Pyruvate metabolism - Rathayibacter tritici
KEGG pathway rtn00620
Organism: Rathayibacter tritici (Prokaryotes > Bacteria > Actinomycetota > Rathayibacter)
Genes are placed on KEGG's reference pathway by orthology. The organism may not use every step.
Class: Metabolism > Carbohydrate metabolism

## Phosphate acetyltransferase-acetate kinase pathway, acetyl-CoA => acetate (module M00579, complete in this genome)
1. Acetyl-CoA <=> Acetyl phosphate. Acetyl-CoA + Orthophosphate <=> CoA + Acetyl phosphate (R00230, EC 2.3.1.8). Catalysed by phosphate acetyltransferase: A6122_2173.
2. Acetyl phosphate <=> Acetate. ATP + Acetate <=> ADP + Acetyl phosphate (R00315, EC 2.7.2.1). Catalysed by acetate kinase: A6122_2172.

## CAM (Crassulacean acid metabolism), dark (module M00168, complete in this genome)
1. Phosphoenolpyruvate + CO2 => Oxaloacetate. Orthophosphate + Oxaloacetate <=> H2O + Phosphoenolpyruvate + CO2 (R00345, EC 4.1.1.31). Catalysed by phosphoenolpyruvate carboxylase: A6122_1093.
2. Oxaloacetate <=> (S)-Malate. (S)-Malate + NAD+ <=> Oxaloacetate + NADH + H+ (R00342, EC 1.1.1.37). Catalysed by malate dehydrogenase: A6122_2499.

## Further reactions
Pyruvate + Thiamin diphosphate => 2-(alpha-Hydroxyethyl)thiamine diphosphate. Pyruvate + Thiamin diphosphate <=> 2-(alpha-Hydroxyethyl)thiamine diphosphate + CO2 (R00014, EC 1.2.4.1). Catalysed by pyruvate dehydrogenase E1 component: A6122_1544.
2-(alpha-Hydroxyethyl)thiamine diphosphate + Enzyme N6-(lipoyl)lysine <=> [Dihydrolipoyllysine-residue acetyltransferase] S-acetyldihydrolipoyllysine + Thiamin diphosphate (R03270, EC 1.2.4.1). Catalysed by pyruvate dehydrogenase E1 component: A6122_1544.
Enzyme N6-(dihydrolipoyl)lysine <=> Enzyme N6-(lipoyl)lysine. Enzyme N6-(dihydrolipoyl)lysine + NAD+ <=> Enzyme N6-(lipoyl)lysine + NADH + H+ (R07618, EC 1.8.1.4). Catalysed by dihydrolipoyl dehydrogenase: A6122_0163, A6122_1376.
Phosphoenolpyruvate => Pyruvate. ATP + Pyruvate <=> ADP + Phosphoenolpyruvate (R00200, EC 2.7.1.40). Catalysed by pyruvate kinase: A6122_1218.
Acetate <=> Acetyl adenylate. ATP + Acetate <=> Diphosphate + Acetyl adenylate (R00316, EC 6.2.1.1). Catalysed by acetyl-CoA synthetase: A6122_0158, A6122_2147, A6122_2850.
Acetyl adenylate <=> Acetyl-CoA. Acetyl adenylate + CoA <=> AMP + Acetyl-CoA (R00236, EC 6.2.1.1). Catalysed by acetyl-CoA synthetase: A6122_0158, A6122_2147, A6122_2850.
Acetyl-CoA => Acetoacetyl-CoA. 2 Acetyl-CoA <=> CoA + Acetoacetyl-CoA (R00238, EC 2.3.1.9). Catalysed by acetyl-CoA C-acetyltransferase: A6122_2000.
Pyruvate => Acetate. Pyruvate + Ubiquinone + H2O <=> Acetate + Ubiquinol + CO2 (R03145, EC 1.2.5.1). Catalysed by pyruvate dehydrogenase (quinone): A6122_0317.
Acetyl-CoA => Malonyl-CoA. ATP + Acetyl-CoA + HCO3- <=> ADP + Orthophosphate + Malonyl-CoA (R00742, EC 6.4.1.2). Catalysed by acetyl-CoA/propionyl-CoA/long-chain acyl-CoA carboxylase, biotin carboxylase, biotin carboxyl carrier protein: A6122_1953.
Acetyl-CoA => alpha-Isopropylmalate. alpha-Isopropylmalate + CoA <=> Acetyl-CoA + 3-Methyl-2-oxobutanoic acid + H2O (R01213, EC 2.3.3.13). Catalysed by 2-isopropylmalate synthase: A6122_1584, A6122_0639.
Phosphoenolpyruvate => Pyruvate. Nucleoside triphosphate + Pyruvate <=> NDP + Phosphoenolpyruvate (R02320, EC 2.7.1.40). Catalysed by pyruvate kinase: A6122_1218.
Oxaloacetate <=> Phosphoenolpyruvate. GTP + Oxaloacetate <=> GDP + Phosphoenolpyruvate + CO2 (R00431, EC 4.1.1.32). Catalysed by phosphoenolpyruvate carboxykinase (GTP): A6122_1987.
Oxaloacetate <=> Phosphoenolpyruvate. ITP + Oxaloacetate <=> IDP + Phosphoenolpyruvate + CO2 (R00726, EC 4.1.1.32). Catalysed by phosphoenolpyruvate carboxykinase (GTP): A6122_1987.
(S)-Malate <=> Fumarate. (S)-Malate <=> Fumarate + H2O (R01082, EC 4.2.1.2). Catalysed by fumarate hydratase, class II: A6122_1826.
(S)-Malate <=> Oxaloacetate. (S)-Malate + FAD <=> Oxaloacetate + FADH2 (R01257, EC 1.1.5.4). Catalysed by malate dehydrogenase (quinone): A6122_2161.
Ethanol <=> Acetaldehyde. Ethanol + NADP+ <=> Acetaldehyde + NADPH + H+ (R00746, EC 1.1.1.2). Catalysed by alcohol dehydrogenase (NADP+): A6122_2559; alcohol dehydrogenase (NADP+): A6122_0701.
(R)-S-Lactoylglutathione <=> Methylglyoxal. (R)-S-Lactoylglutathione <=> Glutathione + Methylglyoxal (R02530, EC 4.4.1.5). Catalysed by lactoylglutathione lyase: A6122_0786.

## Compounds on the reference map, across all species
Pyruvate; Acetyl-CoA; Acetate; Oxaloacetate; Succinate; Formate; Thiamin diphosphate; Phosphoenolpyruvate; Malonyl-CoA; Acetaldehyde; Fumarate; (S)-Malate; (S)-Lactate; Acetyl phosphate; (R)-Lactate; Acetoacetyl-CoA; (S)-Lactaldehyde; Ethanol; Methylglyoxal; (R)-Lactaldehyde; (R)-2-Hydroxybutane-1,2,4-tricarboxylate; (R)-2-Ethylmalate; alpha-Isopropylmalate; Acetylenedicarboxylate; (R)-S-Lactoylglutathione; 2-Hydroxyethylenedicarboxylate; 2-(alpha-Hydroxyethyl)thiamine diphosphate; Acetyl adenylate; 2-Propylmalate; Enzyme N6-(lipoyl)lysine; Enzyme N6-(dihydrolipoyl)lysine; [Dihydrolipoyllysine-residue acetyltransferase] S-acetyldihydrolipoyllysine

## Modules complete in this genome
Phosphate acetyltransferase-acetate kinase pathway, acetyl-CoA => acetate (M00579)
CAM (Crassulacean acid metabolism), dark (M00168)

## Related pathways
Glycolysis / Gluconeogenesis; Citrate cycle (TCA cycle); Fatty acid biosynthesis; Alanine, aspartate and glutamate metabolism; Glycine, serine and threonine metabolism; Valine, leucine and isoleucine biosynthesis; Lysine biosynthesis; Glyoxylate and dicarboxylate metabolism; Propanoate metabolism; Butanoate metabolism; Nicotinate and nicotinamide metabolism
